Pyrimidine biosynthesis in Candidatus Mancarchaeum acidiphilum Mia14

Genome GCF_002214165.1 (Other_Archaea); 2 of 10 orthologous groups present.

- PyrH, Uridylate kinase (COG0528; EC 2.7.4.22): Mia14_RS01800 (WP_157891428.1, 216 aa)
- Ndk, Nucleoside diphosphate kinase (COG0105; EC 2.7.4.6): Mia14_RS01085 (WP_088819720.1, 186 aa)
Not found in this genome: PyrB (COG0540), PyrC (COG0418), AllB (COG0044), PyrD (COG0167), PyrE (COG0461), PyrF (COG0284), Adk (COG0563), PyrG (COG0504)
